Organism: Pandoraea aquatica. Proteins placed by automatic annotation (unreviewed entries).

Sub-pathway: L-serine from 3-phospho-D-glycerate
Step 2 of 3: phosphoserine transaminase (EC 2.6.1.52). Genes: serC (PAQ31011_04328, A0A5E4Y689)
  O-phospho-L-serine + 2-oxoglutarate = 3-phosphooxypyruvate + L-glutamate [RHEA:14329]
  4-(phosphooxy)-L-threonine + 2-oxoglutarate = (R)-3-hydroxy-2-oxo-4-phosphooxybutanoate + L-glutamate [RHEA:16573]
Step 3 of 3: phosphoserine phosphatase (EC 3.1.3.3). Genes: PAQ31011_00709 (A0A5E4SAV7)
  O-phospho-L-serine + H2O = L-serine + phosphate [RHEA:21208]
  O-phospho-D-serine + H2O = D-serine + phosphate [RHEA:24873]

Pathway: L-serine biosynthesis (amino-acid biosynthesis) in Pandoraea aquatica.
